Organism: Rhizoclosmatium globosum. Proteins placed by automatic annotation (unreviewed entries).

Other members. Genes: BCR33DRAFT_711636 (A0A1Y2CZJ2)

Pathway: protein lipoylation via exogenous pathway (protein modification) in Rhizoclosmatium globosum.
